Organism: Populus trichocarpa
Source: PoplarCyc Gramene table (computationally predicted pathway/genome database)

Reactions in order:
1. α-D-glucose 6-phosphate <=> β-D-fructofuranose 6-phosphate (EC 5.3.1.9)
   enzyme: glucose-6-phosphate isomerase, encoded by GDPS-46182, GDPS-47565, GDPS-52547, GDPS-53726
2. β-D-fructofuranose 6-phosphate <=> D-mannopyranose 6-phosphate (EC 5.3.1.8)
   enzyme: mannose-6-phosphate isomerase, encoded by GDPS-46555, GDPS-52053
3. D-mannopyranose 6-phosphate => α-D-mannose 1-phosphate (EC 5.4.2.8)
   enzyme: phosphomannomutase, encoded by GDPS-48311, GDPS-47864, GDPS-46158
4. H+ + α-D-mannose 1-phosphate + GTP => GDP-α-D-mannose + diphosphate (EC 2.7.7.13)
   enzyme: mannose-1-phosphate guanylyltransferase, encoded by GDPS-48669, GDPS-52271, GDPS-48670, GDPS-50292, GDPS-45891, GDPS-45925, GDPS-46125

Genes (16): GDPS-46182, GDPS-47565, GDPS-52547, GDPS-53726, GDPS-46555, GDPS-52053, GDPS-48311, GDPS-47864, GDPS-46158, GDPS-48669, GDPS-52271, GDPS-48670, GDPS-50292, GDPS-45891, GDPS-45925, GDPS-46125

The pathway described above is: GDP-mannose biosynthesis

Identifier: PWY-5659
Pathway class: GDP-sugar Biosynthesis
Part of: colanic acid building blocks biosynthesis
Linked pathways: GDP-α-D-mannose -> GDP-L-fucose biosynthesis I (from GDP-D-mannose)
Evidence in the reference record: experimental

Summary (from the reference record of this pathway):
General Information: Most of the carbon fixed by higher plants is used in the the synthesis of the cell wall. In addition, smaller amounts are also incorporated into a variety of glycosylated molecules, such as glycoproteins, proteoglycans and glycolipids. The enzymes involved in the synthesis of these molecules are known as glycosyltransferases, which utilize nucleoside 5'-diphospho-sugars (also known as or NTP-sugars, sugar nucleotides or nucleotide sugars) as donor substrates. Two of the major points of synthesis of NTP-sugars are the synthesis of UDP-D-glucose and GDP-α-D-mannose, from which most other NTP-sugars are derived. GDP-α-D-mannose is synthesized from α-D-mannose 1-phosphate and GTP by a GDP-mannose pyrophosphorylase. GDP-mannose is a precursor for a number of other GDP-sugars including GDP-L-fucose and GDP-β-L-galactose, the latter being involved in ascorbic acid (vitamin C) biosynthesis (see L-ascorbate biosynthesis I (L-galactose pathway)). Furthermore, GDP-mannose is important for the addition of mannose residues to cell wall molecules [PMID 11226227], as well as a precursor of GDP-fucose (see GDP-L-fucose biosynthesis I (from GDP-D-mannose)), which is used to add fucose residues [PMID 10373113, 11226227].
